A KEGG organism pathway
Organism: Enterococcus gallinarum (Prokaryotes > Bacteria > Bacilli > Enterococcus)
Genes are placed on KEGG's reference pathway by orthology. The organism may not use every step.

## Genes
  rpoB (AL523_04570): DNA-directed RNA polymerase subunit beta [K03043; EC 2.7.7.6]
  rpoC (AL523_04565): DNA-directed RNA polymerase subunit beta' [K03046; EC 2.7.7.6]
  AL523_06520: DNA-directed RNA polymerase subunit alpha [K03040; EC 2.7.7.6]
  AL523_04670: DNA-directed RNA polymerase subunit omega [K03060; EC 2.7.7.6]
  rpoE (AL523_00495): DNA-directed RNA polymerase subunit delta [K03048]

The pathway described above: RNA polymerase - Enterococcus gallinarum
KEGG pathway ega03020
Class: Genetic Information Processing > Transcription
